chlorophyll a degradation II

Organism: Thellungiella parvula
Source: TparvulaCyc enzyme list, placed on PMN pathways by enzyme name (computationally predicted pathway/genome database)

Reactions in order:
1. chlorophyll a + 3 H+ => pheophytin a + Mg2+ (EC 4.99.1.10; RXN-8378)
   enzyme: magnesium dechelatase, encoded by TP7G20990, TP1G33330
2. pheophytin a + H2O => pheophorbide a + phytol + 2 H+ (EC 3.1.1.14; RXN-8357)
   enzyme: pheophytinase a, encoded by TP6G24550, TP6G30220, TP7G03540, TP7G23310, TP7G34180
   enzyme: Chlorophyllase, encoded by TP1G17510, TP2G08660
3. pheophorbide a + dioxygen + 2 reduced ferredoxin [iron-sulfur] cluster + 2 H+ => epoxypheophorbide a + H2O + 2 oxidized ferredoxin [iron-sulfur] cluster (RXN-17252)
   enzyme: pheophorbide a oxygenase, encoded by TP4G03840, TP5G16340, TP7G23690
4. epoxypheophorbide a + H2O => red chlorophyll catabolite (RXN-17253; spontaneous)
5. red chlorophyll catabolite + 2 reduced ferredoxin [iron-sulfur] cluster + 2 H+ => primary fluorescent chlorophyll catabolite + 2 oxidized ferredoxin [iron-sulfur] cluster (EC 1.3.7.12; RXN-7741)
   enzyme: red chlorophyll catabolite reductase, encoded by TP7G34760

Genes (13): TP7G20990, TP1G33330, TP6G24550, TP6G30220, TP7G03540, TP7G23310, TP1G17510, TP7G34180, TP2G08660, TP4G03840, TP5G16340, TP7G23690, TP7G34760

Identifier: PWY-6927
Pathway class: Chlorophyll a Degradation
Linked pathways: chlorophyll a -> chlorophyll cycle
Evidence in the reference record: computational

Summary (from the reference record of this pathway):
General Background Chlorophyll degradation, corresponding to the loss of green color, is an integral part of leaf senescence and fruit ripening [PMID 16113212, 15012204, 10767575, 12675736]. Chlorophyll degradation may follow one of two routes, likely depending on the physiogical context in which it occurs. This pathway, chlorophyll a degradation II, begins in the chloroplast and may be the primary route for chlorophyll degradation in senescing leaves in Arabidopsis thaliana col and other species, such as broccoli (Brassica oleracea) [PMID 19304936, 20727617]. Meanwhile, the chlorophyll a degradation I pathway may be cytosolic and may operate during fruit senescence and in response to pathogens and wounding [PMID 15598807, 18633118]. Both of these pathways appear to lead to the production of a colourless, blue-fluorescing intermediate (primary fluorescent chlorophyll catabolite or pFCC) via the formation of a red chlorophyll catabolite (RCC). Following export of pFCC from the chloroplast, the final steps of chlorophyll catabolism are species-specific and involve a diversity of modifications of pFCC before the catabolites are finally stored in the vacuole in the form of a nonfluorescent chlorophyll catabolite, or NCCs [PMID 15012204, 16448336]. NCCs share a common tetrapyrrolic skeleton with an oxygenolytically opened porphyrin macrocycle, with peripheral, species-specific modification at several side chains within different NCCs. The final conversion of modified FCCs to NCCs is a non-enzymatic reaction catalyzed by the acidic vacuolar pH. About This Pathway In this route of chlorophyll degradation, the magnesium is removed from chlorophyll a prior to the dephytylation step. The first enzyme in this pathway has not been discovered to date, but the pheophyinase (PPH) enzyme catalyzing the second reaction in Arabidopsis thaliana col has been identified and characterized [PMID 19304936]. Evidence for this alternative route was collected after it was observed that the two chlorophyllases that catalyze the first step of the chlorophyll a degradation I variant pathway are not required for chlorophyll breakdown during leaf senescence in Arabidopsis thaliana col [PMID 17996203]. It was also noted that PPH transcript levels are upregulated in senescing Arabidopsis leaves [PMID 19304936]. The next two steps, which are shared by both variant pathways, are decisive in the loss of green colour. The ring-opening of, and production of the first identifiable colourless product pFCC from pheophorbide a requires two proteins from gerontoplasts membranes and stroma. Opening of the ring through oxygenolysis of pheophorbide a is catalyzed by the membrane-localized, nonheme iron-containing monooxygenase, pheophorbide a oxygenase (PaO) which yields red bilin RCC. This compound is channeled to RCCR which further reduces it to form pFCC. Both enzymes use reduced ferredoxin as immediate electron donor [PMID 15012204].
